Lysine biosynthesis II

Organism: Zea mays ver5
Source: Plant Reactome R-ZMY-1119283; GO: obsolete L-lysine biosynthetic process via diaminopimelate and L-2-acetamido-6-oxoheptanedioate (GO:0033360)

Inferred computationally, by protein orthology, from the curated rice pathway; names of forms and residue numbers follow that pathway's proteins.

Parent pathway: Amino acid biosynthesis

Steps, following the curated links (steps without a link are placed after those that make their inputs):

1. aspartate kinase
Inputs: L-Asp + ATP
Outputs: L-aspartyl-4-phosphate + ADP
Location: cytosol
Enzyme or catalyst: aspartate kinase, aspartate kinase activity (EC 2.7.2.4)
Where:
  L-Asp = L-aspartate(1-)
  L-aspartyl-4-phosphate = 4-phospho-L-aspartic acid
  aspartate kinase = any of Zm00001eb064530, Zm00001eb177530, Zm00001eb142510, Zm00001eb094670, Homologues of bifunctional aspartokinase/homoserine dehydrogenase (LOC_OS09G12290.1)
  Homologues of bifunctional aspartokinase/homoserine dehydrogenase (LOC_OS09G12290.1) = any of Zm00001eb097580, Zm00001eb309070
Leads to: step 2
Leads on, in another pathway, to: aspartate-semialdehyde dehydrogenase plastidic (in Lysine biosynthesis VI)

2. aspartate-semialdehyde dehydrogenase
Inputs: L-aspartyl-4-phosphate + NADPH + H+
Outputs: L-aspartate-semialdehyde + NADP+ + Pi
Location: cytosol
Enzyme or catalyst: aspartate-semialdehyde dehydrogenase, aspartate-semialdehyde dehydrogenase (NADP+) activity (EC 1.2.1.11)
Where:
  L-aspartate-semialdehyde = L-aspartic 4-semialdehyde
  aspartate-semialdehyde dehydrogenase = any of Zm00001eb051410, Zm00001eb214360
Leads to: step 3
Leads on, in another pathway, to: homoserine dehydrogenase (in Homoserine biosynthesis)

3. dihydrodipicolinate synthase
Inputs: L-aspartate-semialdehyde + PYR
Outputs: L-2,3-dihydrodipicolinate + 2 H2O
Location: cytosol
Enzyme or catalyst: Homologues of dihydrodipicolinate synthase (LOC_OS04G48540.1), 4-hydroxy-tetrahydrodipicolinate synthase activity (EC 4.3.3.7)
Where:
  PYR = pyruvate
  L-2,3-dihydrodipicolinate = (S)-2,3-dihydrodipicolinic acid
  Homologues of dihydrodipicolinate synthase (LOC_OS04G48540.1) = any of Zm00001eb389290, Zm00001eb073410
Leads to: step 4
Leads on, in another pathway, to: dihydrodipicolinate reductase plastidic (in Lysine biosynthesis VI)

4. dihydrodipicolinate reductase
Inputs: L-2,3-dihydrodipicolinate + NAD(P)H + H+
Outputs: tetrahydrodipicolinate + NAD(P)+
Location: cytosol
Enzyme or catalyst: dihydrodipicolinate reductase, 4-hydroxy-tetrahydrodipicolinate reductase activity (EC 1.17.1.8)
Where:
  NAD(P)H = any of NADH, NADPH
  tetrahydrodipicolinate = (S)-2,3,4,5-tetrahydrodipicolinate(2-)
  NAD(P)+ = any of NAD+, NADP+
  dihydrodipicolinate reductase = any of Zm00001eb001140, Zm00001eb051410, Zm00001eb176170, Zm00001eb039850, Homologues of glyceraldehyde-3-phosphate dehydrogenase (LOC_OS02G38920.1), Zm00001eb398800, Homologues of glyceraldehyde-3-phosphate dehydrogenase (LOC_OS02G07490.1), Homologues of glyceraldehyde-3-phosphate dehydrogenase (LOC_OS08G03290.1)
  Homologues of glyceraldehyde-3-phosphate dehydrogenase (LOC_OS02G38920.1) = any of Zm00001eb246370, Zm00001eb184000
  Homologues of glyceraldehyde-3-phosphate dehydrogenase (LOC_OS02G07490.1) = any of Zm00001eb233140, Zm00001eb207270
  Homologues of glyceraldehyde-3-phosphate dehydrogenase (LOC_OS08G03290.1) = any of Zm00001eb261430, Zm00001eb173410
Leads on, in another pathway, to: diaminopimelate aminotransferase plastidic (in Lysine biosynthesis VI)

5. diaminopimelate decarboxylase
Inputs: meso-diaminopimelate
Outputs: CO2 + L-Lys
Location: cytosol
Enzyme or catalyst: Homologues of pyridoxal-dependent decarboxylase protein (LOC_OS02G24354.1), diaminopimelate decarboxylase activity (EC 4.1.1.20)
Where:
  meso-diaminopimelate = meso-2,6-diaminopimelic acid
  L-Lys = L-lysinium(1+)
  Homologues of pyridoxal-dependent decarboxylase protein (LOC_OS02G24354.1) = any of Zm00001eb164230, Zm00001eb406820

Genes (22): Zm00001eb001140, Zm00001eb039850, Zm00001eb051410, Zm00001eb064530, Zm00001eb073410, Zm00001eb094670, Zm00001eb097580, Zm00001eb142510, Zm00001eb164230, Zm00001eb173410, Zm00001eb176170, Zm00001eb177530, Zm00001eb184000, Zm00001eb207270, Zm00001eb214360, Zm00001eb233140, Zm00001eb246370, Zm00001eb261430, Zm00001eb309070, Zm00001eb389290, Zm00001eb398800, Zm00001eb406820